A KEGG organism pathway
Organism: Purpureocillium takamizusanense (Eukaryotes > Fungi > Ascomycetes > Sordariomycetes)
Genes are placed on KEGG's reference pathway by orthology. The organism may not use every step.

Reactions:
- Phosphatidylcholine => Linoleate. Phosphatidylcholine + H2O <=> 1-Acyl-sn-glycero-3-phosphocholine + Linoleate (R07064, EC 3.1.1.4). Catalysed by TAG lipase / steryl ester hydrolase / phospholipase A2 / LPA acyltransferase: TGL5 (JDV02_010569); cytosolic phospholipase A2: JDV02_007968.
- Linoleate => (8E,10R,12Z)-10-Hydroperoxy-8,12-octadecadienoate. Linoleate + Oxygen <=> (8E,10R,12Z)-10-Hydroperoxy-8,12-octadecadienoate (R09811, EC 1.13.11.62). Catalysed by linoleate 10R-lipoxygenase: JDV02_004154.

Name of this pathway: Linoleic acid metabolism - Purpureocillium takamizusanense
KEGG pathway ptkz00591
Class: Metabolism > Lipid metabolism
